Pyrimidine catabolism in Exiguobacterium aurantiacum DSM 6208
Subsystem of AGORA2 Exiguobacterium aurantiacum DSM 6208, a genome-scale metabolic model of Exiguobacterium aurantiacum DSM 6208, version 2.01. It holds 12 reactions and 9 genes.

1. dCTP aminohydrolase (dUMP-forming)
   dCTP + 2 H2O → dUMP + Ammonium + Diphosphate  (cytosol)
   Genes: g.241173.CDS.981 or g.241173.CDS.2487

2. 5-Nucleotidase (dUMP), EC 3.1.3.5, 3.1.3.89
   dUMP + H2O → Deoxyuridine + phosphate  (cytosol)
   Genes: g.241173.CDS.187 or g.241173.CDS.1051

3. DUTP Diphosphatase, EC 3.6.1.-, 3.6.1.23, 3.6.1.9
   dUTP + H2O → dUMP + H+ + Diphosphate  (cytosol)
   Genes: g.241173.CDS.323 or g.241173.CDS.1691

4. 5-Nucleotidase (UMP), EC 3.1.3.5
   H2O + UMP → phosphate + Uridine  (cytosol)
   Genes: g.241173.CDS.187 or g.241173.CDS.1051

5. Pyrimidine-Nucleoside Phosphorylase (Uracil), EC 2.4.2.2, 2.4.2.3
   phosphate + Uridine ⇌ alpha-D-Ribose 1-phosphate + uracil  (cytosol)
   Genes: g.241173.CDS.949

6. pyrimidine nucleoside phosphorylase cytosine, EC 2.4.2.2
   cytosine + alpha-D-Ribose 1-phosphate ⇌ Cytidine + phosphate  (cytosol)
   Genes: g.241173.CDS.949

7. Cytidine Deaminase, EC 3.5.4.5
   Cytidine + H2O + H+ → Ammonium + Uridine  (cytosol)
   Genes: (g.241173.CDS.2487 or g.241173.CDS.981) or g.241173.CDS.1605

8. 5-Nucleotidase (CMP), EC 3.1.3.5, 3.1.3.91
   CMP + H2O → Cytidine + phosphate  (cytosol)
   Genes: g.241173.CDS.1051 or g.241173.CDS.187

9. 5-Nucleotidase (dTMP), EC 3.1.3.35, 3.1.3.5, 3.1.3.89
   dTMP + H2O → phosphate + Thymidine  (cytosol)
   Genes: g.241173.CDS.187 or g.241173.CDS.1051

10. Deoxycytidine Deaminase, EC 3.5.4.5
   Deoxycytidine + H2O + H+ → Deoxyuridine + Ammonium  (cytosol)
   Genes: (g.241173.CDS.2487 or g.241173.CDS.981) or g.241173.CDS.1605

11. 5-Nucleotidase (dCMP), EC 3.1.3.5, 3.1.3.89
   dCMP + H2O → Deoxycytidine + phosphate  (cytosol)
   Genes: g.241173.CDS.187 or g.241173.CDS.1051

12. ATP:Deoxycitidine 5-Phosphotransferase, EC 2.7.1.74
   ATP + Deoxycytidine → ADP + dCMP + H+  (cytosol)
   Genes: g.241173.CDS.135